L-cysteine biosynthesis in Clostridium manihotivorum

Class: Amino-acid biosynthesis. Proteins placed by automatic annotation (unreviewed entries).

Sub-pathway: L-cysteine from L-serine
Step 1 of 2: serine O-acetyltransferase (EC 2.3.1.30). Genes: cysE (C1I91_24910, A0A3R5QXH5)
  L-serine + acetyl-CoA = O-acetyl-L-serine + CoA [RHEA:24560]
Step 2 of 2: cysteine synthase (EC 2.5.1.47). Genes: cysK (C1I91_24915, A0A410DZU9)
  O-acetyl-L-serine + hydrogen sulfide = L-cysteine + acetate [RHEA:14829]
